Organism: Sequoiadendron giganteum
Source: MapMan bin assignment (PLAZA 5.0)

Genes assigned to this bin (2):
- SEGI_30540
- SEGI_38289

MapMan bin: Lipid metabolism > fatty acid biosynthesis > endoplasmic reticulum-localized fatty acid elongase (FAE) system > fatty acid elongation complex > 3-ketoacyl-CoA reductase (KCR)
Identifier: 5.1.6.1.1
Parent bin: Lipid metabolism > fatty acid biosynthesis > endoplasmic reticulum-localized fatty acid elongase (FAE) system > fatty acid elongation complex
